Aminoacyl-tRNA synthetases in Actinosynnema mirum DSM 43827

Genome GCF_000023245.1 (Actinomycetota); 23 of 26 orthologous groups present.

- AlaS, Alanyl-tRNA synthetase (COG0013; EC 6.1.1.7): AMIR_RS26105 (WP_015803971.1, 890 aa)
  tRNA(Ala) + L-alanine + ATP = L-alanyl-tRNA(Ala) + AMP + diphosphate
- ArgS, Arginyl-tRNA synthetase (COG0018; EC 6.1.1.19): AMIR_RS30530 (WP_015804849.1, 550 aa)
  tRNA(Arg) + L-arginine + ATP = L-arginyl-tRNA(Arg) + AMP + diphosphate
- AspS, Aspartyl-tRNA synthetase (COG0173; EC 6.1.1.12): AMIR_RS08635 (WP_015800556.1, 592 aa)
  tRNA(Asp) + L-aspartate + ATP = L-aspartyl-tRNA(Asp) + AMP + diphosphate
- CysS, Cysteinyl-tRNA synthetase (COG0215; EC 6.1.1.16): AMIR_RS01830 (WP_012782992.1, 464 aa), AMIR_RS11035 (WP_015801032.1, 412 aa)
  tRNA(Cys) + L-cysteine + ATP = L-cysteinyl-tRNA(Cys) + AMP + diphosphate
- GatA, Asp-tRNAAsn/Glu-tRNAGln amidotransferase A subunit or related amidase (COG0154; EC 6.3.5.7): AMIR_RS17110 (WP_015802214.1, 457 aa), AMIR_RS23795 (WP_015803502.1, 516 aa), AMIR_RS29910 (WP_015804726.1, 506 aa)
  L-glutamyl-tRNA(Gln) + L-glutamine + ATP + H2O = L-glutaminyl-tRNA(Gln) + L-glutamate + ADP + phosphate + H(+)
- GatB, Asp-tRNAAsn/Glu-tRNAGln amidotransferase B subunit (COG0064): AMIR_RS29900 (WP_015804724.1, 501 aa)
- GatC, Asp-tRNAAsn/Glu-tRNAGln amidotransferase C subunit (COG0721): AMIR_RS29915 (WP_015804727.1, 99 aa)
- GlyS, Glycyl-tRNA synthetase beta subunit (COG0751; EC 6.1.1.14): AMIR_RS05210 (WP_012783656.1, 987 aa)
  tRNA(Gly) + glycine + ATP = glycyl-tRNA(Gly) + AMP + diphosphate
- GlyQ, Glycyl-tRNA synthetase alpha subunit (COG0752; EC 6.1.1.14): AMIR_RS05210 (WP_012783656.1, 987 aa)
  tRNA(Gly) + glycine + ATP = glycyl-tRNA(Gly) + AMP + diphosphate
- GRS1, Glycyl-tRNA synthetase (COG0423; EC 6.1.1.14): AMIR_RS06345 (WP_015800108.1, 461 aa)
  tRNA(Gly) + glycine + ATP = glycyl-tRNA(Gly) + AMP + diphosphate
- HisS, Histidyl-tRNA synthetase (COG0124; EC 6.1.1.21): AMIR_RS08545 (WP_015800539.1, 421 aa)
  tRNA(His) + L-histidine + ATP = L-histidyl-tRNA(His) + AMP + diphosphate + H(+)
- IleS, Isoleucyl-tRNA synthetase (COG0060; EC 6.1.1.5): AMIR_RS28510 (WP_015804451.1, 1037 aa)
  tRNA(Ile) + L-isoleucine + ATP = L-isoleucyl-tRNA(Ile) + AMP + diphosphate
- LeuS, Leucyl-tRNA synthetase (COG0495; EC 6.1.1.4): AMIR_RS35050 (WP_015805742.1, 934 aa)
  tRNA(Leu) + L-leucine + ATP = L-leucyl-tRNA(Leu) + AMP + diphosphate
- LysU, Lysyl-tRNA synthetase (class II) (COG1190; EC 6.1.1.6): AMIR_RS01675 (WP_012782961.1, 503 aa), AMIR_RS04530 (WP_012783528.1, 1094 aa)
  tRNA(Lys) + L-lysine + ATP = L-lysyl-tRNA(Lys) + AMP + diphosphate
- MetG, Methionyl-tRNA synthetase (COG0143; EC 6.1.1.10): AMIR_RS03220 (WP_012783267.1, 596 aa), AMIR_RS13300 (WP_015801486.1, 542 aa), AMIR_RS20955 (WP_015802950.1, 645 aa), AMIR_RS24680 (WP_015803682.1, 327 aa)
  tRNA(Met) + L-methionine + ATP = L-methionyl-tRNA(Met) + AMP + diphosphate
- PheS, Phenylalanyl-tRNA synthetase alpha subunit (COG0016; EC 6.1.1.20): AMIR_RS27090 (WP_015804168.1, 355 aa)
  tRNA(Phe) + L-phenylalanine + ATP = L-phenylalanyl-tRNA(Phe) + AMP + diphosphate + H(+)
- PheT, Phenylalanyl-tRNA synthetase beta subunit (COG0072; EC 6.1.1.20): AMIR_RS27085 (WP_015804167.1, 825 aa)
  tRNA(Phe) + L-phenylalanine + ATP = L-phenylalanyl-tRNA(Phe) + AMP + diphosphate + H(+)
- ProS, Prolyl-tRNA synthetase (COG0442; EC 6.1.1.15): AMIR_RS28970 (WP_015804542.1, 581 aa)
  tRNA(Pro) + L-proline + ATP = L-prolyl-tRNA(Pro) + AMP + diphosphate
- SerS, Seryl-tRNA synthetase (COG0172; EC 6.1.1.11): AMIR_RS00600 (WP_012782752.1, 416 aa)
  (1) tRNA(Ser) + L-serine + ATP = L-seryl-tRNA(Ser) + AMP + diphosphate + H(+). (2) tRNA(Sec) + L-serine + ATP = L-seryl-tRNA(Sec) + AMP + diphosphate + H(+)
- TrpS, Tryptophanyl-tRNA synthetase (COG0180; EC 6.1.1.2): AMIR_RS03800 (WP_012783380.1, 321 aa), AMIR_RS32070 (WP_015805154.1, 339 aa)
  tRNA(Trp) + L-tryptophan + ATP = L-tryptophyl-tRNA(Trp) + AMP + diphosphate + H(+)
- TyrS, Tyrosyl-tRNA synthetase (COG0162; EC 6.1.1.1): AMIR_RS26995 (WP_041838392.1, 424 aa)
  tRNA(Tyr) + L-tyrosine + ATP = L-tyrosyl-tRNA(Tyr) + AMP + diphosphate + H(+)
- ThrS, Threonyl-tRNA synthetase (COG0441; EC 6.1.1.3): AMIR_RS10475 (WP_049796783.1, 668 aa)
  tRNA(Thr) + L-threonine + ATP = L-threonyl-tRNA(Thr) + AMP + diphosphate + H(+)
- ValS, Valyl-tRNA synthetase (COG0525; EC 6.1.1.9): AMIR_RS05850 (WP_015800010.1, 877 aa)
  tRNA(Val) + L-valine + ATP = L-valyl-tRNA(Val) + AMP + diphosphate
Not found in this genome: AsnS (COG0017), LysS (COG1384), SepRS (COG2024)
